Pathway: Autophagy - other - Otolemur garnettii (small-eared galago)
KEGG pathway oga04136
Organism: Otolemur garnettii (small-eared galago) (Eukaryotes > Animals > Mammals > Primates)
The steps and any description are KEGG's general ones. This genome's genes are matched to them by orthology.
Class: Cellular Processes > Transport and catabolism

[Interactions and regulation (reference wiring, genes placed by orthology)]
  RPTOR binds MTOR.
  MTOR binds MLST8.
  The complex of RPTOR + MTOR + MLST8 inhibits the complex of ULK2 + ATG13 + ATG101 by phosphorylation.
  The complex of RPTOR + MTOR + MLST8 activates IGBP1.
  IGBP1 activates PPP2CA/PPP2CB.
  PPP2CA/PPP2CB inhibits the complex of ULK2 + ATG13 + ATG101 by dephosphorylation.
  ULK2 activates ATG13.
  ATG13 binds ATG101.
  PIK3C3 activates 1-Phosphatidyl-D-myo-inositol by phosphorylation.
  ATG10 activates ATG12.
  ATG5 binds ATG12.
  ATG16L1 binds the complex of ATG12 + ATG5.
  The complex of ATG16L1 + ATG12 + ATG5 indirectly activates GABARAP/GABARAPL1/GABARAPL2.
  The complex of ATG16L1 + ATG12 + ATG5 activates ATG3.
  ATG3 activates GABARAP/GABARAPL1/GABARAPL2.
  ATG4C group (ATG4C, ATG4A, ATG4B, ATG4D) activates GABARAP/GABARAPL1/GABARAPL2.
  ATG4C group inhibits the complex of GABARAP/GABARAPL1/GABARAPL2 + Phosphatidylethanolamine.
  ATG7 activates ATG12 and GABARAP/GABARAPL1/GABARAPL2.

[Genes]
  PIK3C3 (100966217): phosphatidylinositol 3-kinase catalytic subunit type 3 isoform X1 [K00914; EC 2.7.1.137]
  PPP2CA (100947082): serine/threonine-protein phosphatase 2A catalytic subunit alpha isoform [K04382; EC 3.1.3.16]
  PPP2CB (100949483): serine/threonine-protein phosphatase 2A catalytic subunit beta isoform [K04382; EC 3.1.3.16]
  MTOR (100957753): serine/threonine-protein kinase mTOR [K07203; EC 2.7.11.1]
  RPTOR (100955618): regulatory-associated protein of mTOR isoform X1 [K07204]
  MLST8 (100958815): target of rapamycin complex subunit LST8 isoform X1 [K08266]
  ULK2 (100964563): serine/threonine-protein kinase ULK2 isoform X1 [K08269; EC 2.7.11.1]
  ATG13 (100958628): autophagy-related protein 13 isoform X1 [K08331]
  PIK3R4 (100941806): phosphoinositide 3-kinase regulatory subunit 4 [K08333; EC 2.7.11.1]
  BECN1 (100953857): beclin-1 [K08334]
  BECN2 (100963972): beclin-2 [K08334]
  ATG12 (100943328): ubiquitin-like protein ATG12 isoform X1 [K08336]
  ATG7 (100958520): ubiquitin-like modifier-activating enzyme ATG7 [K08337]
  ATG5 (100944238): autophagy protein 5 isoform X1 [K08339]
  GABARAP (100949246): gamma-aminobutyric acid receptor-associated protein [K08341]
  GABARAPL1 (100962143): gamma-aminobutyric acid receptor-associated protein-like 1 [K08341]
  GABARAPL2 (100965304): gamma-aminobutyric acid receptor-associated protein-like 2 [K08341]
  ATG4C (100940729): cysteine protease ATG4C isoform X1 [K08342; EC 3.4.22.-]
  ATG4A (100944989): cysteine protease ATG4A [K08342; EC 3.4.22.-]
  ATG4B (100947818): cysteine protease ATG4B [K08342; EC 3.4.22.-]
  ATG4D (100960621): cysteine protease ATG4D isoform X1 [K08342; EC 3.4.22.-]
  ATG3 (100955582): ubiquitin-like-conjugating enzyme ATG3 [K08343]
  IGBP1 (100957693): immunoglobulin-binding protein 1 isoform X1 [K17606]
  ATG10 (100960560): ubiquitin-like-conjugating enzyme ATG10 [K17888]
  ATG16L1 (100942887): autophagy-related protein 16-1 isoform X2 [K17890]
  ATG2A (100945506): autophagy-related protein 2 homolog A isoform X2 [K17906]
  ATG2B (100963498): autophagy-related protein 2 homolog B isoform X1 [K17906]
  ATG9B (100942305): autophagy-related protein 9B [K17907]
  ATG9A (100943833): autophagy-related protein 9A isoform X1 [K17907]
  WIPI2 (100954522): WD repeat domain phosphoinositide-interacting protein 2 [K17908]
  WIPI1 (100963069): WD repeat domain phosphoinositide-interacting protein 1 [K17908]
  ATG101 (100957016): autophagy-related protein 101 [K19730]
